Protein export - Celeribacter marinus
KEGG pathway cmar03060
Organism: Celeribacter marinus (Prokaryotes > Bacteria > Alphaproteobacteria > Celeribacter)
Derived from the reference map by orthology, which does not show that the pathway is active here.
Class: Genetic Information Processing > Folding, sorting and degradation

[Genes]
- IMCC12053_3067: preprotein translocase secY subunit [K03076]
- IMCC12053_1495: preprotein translocase subunit SecE [K03073]
- IMCC12053_2504: preprotein translocase subunit SecG [K03075]
- IMCC12053_700: protein-export membrane protein SecD [K12257]
- IMCC12053_701: preprotein translocase subunit YajC [K03210]
- IMCC12053_3048: inner membrane protein translocase component YidC, long form [K03217]
- IMCC12053_1815: protein export cytoplasm protein SecA ATPase RNA helicase [K03070; EC 7.4.2.8]
- IMCC12053_1767: Protein export cytoplasm chaperone protein [K03071]
- IMCC12053_1197: signal recognition particle, subunit Ffh SRP54 [K03106; EC 3.6.5.4]
- IMCC12053_2484: signal recognition particle receptor protein FtsY (alpha subunit) [K03110]
- IMCC12053_2405: twin-arginine translocation protein TatA [K03116]
- IMCC12053_2404: twin-arginine translocation protein TatB [K03117]
- IMCC12053_2403: twin-arginine translocation protein TatC [K03118]
- IMCC12053_1523: signal peptidase I [K03100; EC 3.4.21.89]
- IMCC12053_1957: lipoprotein signal peptidase [K03101; EC 3.4.23.36]
